Organism: Solanum tuberosum
Source: MapMan bin assignment (Mercator4 v7, UniTato)

3 (1):
Soltu.DM.03G036540

5 (3):
Soltu.DM.11G004630, Soltu.DM.03G011580, Soltu.DM.05G026160

2 (2):
Soltu.DM.10G000020 Soltu.DM.08G030170

1 (2):
Soltu.DM.02G008170, Soltu.DM.09G001920

Regulatory factor *(ADR) (2):
Soltu.DM.09G027870, Soltu.DM.12G003150

MapMan bin: Plant reproduction > gametogenesis > male gametophyt > anther dehiscence
Identifier: 28.1.1.12
Parent bin: Plant reproduction > gametogenesis > male gametophyt
Child terms with annotated genes: 28 > 1 > 1 > 12 > 3 (1); 28 > 1 > 1 > 12 > 5 (3); 28 > 1 > 1 > 12 > 2 (2); 28 > 1 > 1 > 12 > 1 (2); Plant reproduction > gametogenesis > male gametophyt > anther dehiscence > regulatory factor *(ADR) (2)
